Pathway: Base excision repair - Sinorhizobium kummerowiae
KEGG pathway skm03410
Organism: Sinorhizobium kummerowiae (Prokaryotes > Bacteria > Alphaproteobacteria > Sinorhizobium)
Genes are placed on KEGG's reference pathway by orthology. The organism may not use every step.
Class: Genetic Information Processing > Replication and repair

Base excision repair (BER) is the predominant DNA damage repair pathway for the processing of small base lesions, derived from oxidation and alkylation damages. BER is normally defined as DNA repair initiated by lesion-specific DNA glycosylases and completed by either of the two sub-pathways: short-patch BER where only one nucleotide is replaced and long-patch BER where 2-13 nucleotides are replaced. Each sub-pathway of BER relies on the formation of protein complexes that assemble at the site of the DNA lesion and facilitate repair in a coordinated fashion. This process of complex formation appears to provide an increase in specificity and efficiency to the BER pathway, thereby facilitating the maintenance of genome integrity by preventing the accumulation of highly toxic repair intermediates.

Genes:
* PZL22_000495: UdgX family uracil-DNA binding protein [K21929; EC 3.2.2.27]
* xth (PZL22_000609): exodeoxyribonuclease III [K01142; EC 3.1.11.2]
* PZL22_000629: DNA-3-methyladenine glycosylase [K03652; EC 3.2.2.21]
* xth (PZL22_001680): exodeoxyribonuclease III [K01142; EC 3.1.11.2]
* xth (PZL22_001823): exodeoxyribonuclease III [K01142; EC 3.1.11.2]
* recJ (PZL22_001974): single-stranded-DNA-specific exonuclease RecJ [K07462; EC 3.1.-.-]
* ligA (PZL22_002500): NAD-dependent DNA ligase LigA [K01972; EC 6.5.1.2]
* PZL22_002938: DNA-3-methyladenine glycosylase [K01247; EC 3.2.2.21]
* ung (PZL22_003242): uracil-DNA glycosylase [K03648; EC 3.2.2.27]
* PZL22_003472: exodeoxyribonuclease III [K01142; EC 3.1.11.2]
* nth (PZL22_003779): endonuclease III [K10773; EC 3.2.2.-, 4.2.99.18]
* polA (PZL22_003786): DNA polymerase I [K02335; EC 2.7.7.7]
* mutM (PZL22_003982): bifunctional DNA-formamidopyrimidine glycosylase/DNA-(apurinic or apyrimidinic site) lyase [K10563; EC 3.2.2.23, 4.2.99.18]
* PZL22_004393: DNA-3-methyladenine glycosylase I [K01246; EC 3.2.2.20]
* mutY (PZL22_004540): A/G-specific adenine glycosylase [K03575; EC 3.2.2.31]
* PZL22_004650: uracil-DNA glycosylase [K21929; EC 3.2.2.27]
